A KEGG organism pathway
Organism: Empidonax traillii (willow flycatcher) (Eukaryotes > Animals > Birds > Passeriformes)
Derived from the reference map by orthology, which does not show that the pathway is active here.

## Interactions and regulation (reference wiring, genes placed by orthology)
* NFS1 activates MPST/114055421 [TST].
* MPST/114055421 [TST] activates MOCS3.
* NFS1 activates MOCS3.
* URM1 activates MOCS3.
* 114072533 [MOCS2B] binds MOCS3 and 114072561 [MOCS2A].

## Genes
* MPST (114055419): 3-mercaptopyruvate sulfurtransferase isoform X1 [K01011; EC 2.8.1.1, 2.8.1.2]
* 114055421: thiosulfate sulfurtransferase [K01011; EC 2.8.1.1, 2.8.1.2]
* 114072533: molybdopterin synthase catalytic subunit [K03635; EC 2.8.1.12]
* NFS1 (114067410): cysteine desulfurase, mitochondrial isoform X1 [K04487; EC 2.8.1.7]
* MOCS3 (114056204): adenylyltransferase and sulfurtransferase [K11996; EC 2.7.7.80, 2.8.1.11]
* URM1 (114054545): ubiquitin related modifier 1 [K12161]
* CTU2 (114060596): cytoplasmic tRNA 2-thiolation protein 2 [K14169]
* 114072561: molybdopterin synthase sulfur carrier subunit [K21232]

Name of this pathway: Sulfur relay system - Empidonax traillii (willow flycatcher)
KEGG pathway etl04122
Class: Genetic Information Processing > Folding, sorting and degradation

Ubiquitin and ubiquitin-like proteins (Ubls) are signalling messengers that control many cellular functions, such as cell proliferation, apoptosis, and DNA repair. It is suggested that Ub-protein modification evolved from prokaryotic sulfurtransfer systems. Molybdenum cofactor (Moco) and thiamin are sulfur-containing cofactors whose biosynthesis includes a key sulfur transfer step that uses unique sulfur carrier proteins, MoaD and ThiS. Ubiquitin, MoaD, and ThiS are all structurally related proteins whose C-termini are activated through adenylation by homologous E1-like enzymes. s2T biosynthesis may share similar chemistry with Moco and thiamin synthesis. In Saccharomyces cerevisiae, Urm1 and Uba4 function as part of a ubl protein conjugation system, though they have sequence homology to bacterial sulfur-transfer enzymes and the ability to function in sulfur transfer.
